Lysine biosynthesis in Poriferisphaera corsica KS4

Genome GCF_007747445.1 (Planctomycetota); 7 of 12 orthologous groups present.

- MetL1, Aspartate kinase (COG0527; EC 2.7.2.4): KS4_RS11695 (WP_234698797.1, 459 aa)
  L-aspartate + ATP = 4-phospho-L-aspartate + ADP
- Asd, Aspartate-semialdehyde dehydrogenase (COG0136; EC 1.2.1.11): KS4_RS05415 (WP_145075688.1, 347 aa)
  L-aspartate 4-semialdehyde + phosphate + NADP(+) = 4-phospho-L-aspartate + NADPH + H(+)
- DapA, 4-hydroxy-tetrahydrodipicolinate synthase (COG0329; EC 4.3.3.7): KS4_RS00500 (WP_145073044.1, 313 aa), KS4_RS02765 (WP_145074306.1, 290 aa)
  L-aspartate 4-semialdehyde + pyruvate = (2S,4S)-4-hydroxy-2,3,4,5-tetrahydrodipicolinate + H2O + H(+)
- DapB, 4-hydroxy-tetrahydrodipicolinate reductase (COG0289; EC 1.17.1.8): KS4_RS02110 (WP_145073961.1, 268 aa)
  (1) (S)-2,3,4,5-tetrahydrodipicolinate + NAD(+) + H2O = (2S,4S)-4-hydroxy-2,3,4,5-tetrahydrodipicolinate + NADH + H(+). (2) (S)-2,3,4,5-tetrahydrodipicolinate + NADP(+) + H2O = (2S,4S)-4-hydroxy-2,3,4,5-tetrahydrodipicolinate + NADPH + H(+)
- DapF, Diaminopimelate epimerase (COG0253; EC 5.1.1.7): KS4_RS10885 (WP_145077886.1, 286 aa)
  (2S,6S)-2,6-diaminopimelate = meso-2,6-diaminopimelate
- LysA, Diaminopimelate decarboxylase (COG0019; EC 4.1.1.20): KS4_RS14545 (WP_145079695.1, 433 aa)
  meso-2,6-diaminopimelate + H(+) = L-lysine + CO2
- ARO8, 2-aminoadipate aminotransferase (COG1167; EC 2.6.1.39): KS4_RS00230 (WP_200761412.1, 449 aa), KS4_RS14515 (WP_145079677.1, 509 aa)
  L-2-aminoadipate + 2-oxoglutarate = 2-oxoadipate + L-glutamate
Not found in this genome: DapD (COG2171), AbgB (COG1473), LysX (COG0189), Lys2b (COG3320), Saccharopine reductase (COG1748)
